# Flagellar assembly - Gemmata obscuriglobus
KEGG pathway gog02040
Organism: Gemmata obscuriglobus (Prokaryotes > Bacteria > Planctomycetota > Gemmata)
Genes are placed on KEGG's reference pathway by orthology. The organism may not use every step.
Class: Cellular Processes > Cell motility

Genes
* C1280_12195: flagellar hook-basal body complex protein FliE [K02408]
* fliF (C1280_12200): flagellar M-ring protein FliF [K02409]
* C1280_12205: hypothetical protein [K02410]
* C1280_12210: hypothetical protein [K02411]
* C1280_12215: EscN/YscN/HrcN family type III secretion system ATPase [K02412; EC 7.4.2.8]
* fliJ (C1280_12220): flagellar export protein FliJ [K02413]
* C1280_09665: flagellar hook-length control protein FliK [K02414]
* C1280_10405: hypothetical protein [K02415]
* C1280_10410: flagellar motor switch protein FliM [K02416]
* C1280_10415: hypothetical protein [K02417]
* C1280_09650: hypothetical protein [K02418]
* fliP (C1280_09720): flagellar biosynthetic protein FliP [K02419]
* C1280_09715: hypothetical protein [K02420]
* C1280_09710: type III secretion protein [K02421]
* flhA (C1280_09700): flagellar biosynthesis protein FlhA [K02400]
* flhB (C1280_09705): flagellar biosynthesis protein FlhB [K02401]
* C1280_10355: hypothetical protein [K02386]
* C1280_12185: flagellar biosynthesis protein FlgB [K02387]
* flgC (C1280_12190): flagellar basal body rod protein FlgC [K02388]
* C1280_09660: flagellar hook capping protein [K02389]
* C1280_09655: flagellar hook protein FlgE [K02390]
* C1280_10345: hypothetical protein [K02391]
* flgG (C1280_10350): flagellar basal-body rod protein FlgG [K02392]
* flgG (C1280_28470): flagellar basal-body rod protein FlgG [K02392]
* C1280_10360: hypothetical protein [K02393]
* C1280_10365: flagellar biosynthesis protein FlgA [K02394]
* C1280_10370: hypothetical protein [K02395]
* flgK (C1280_10380): flagellar hook-associated protein FlgK [K02396]
* C1280_10385: hypothetical protein [K02397]
* C1280_10330: hypothetical protein [K02406]
* C1280_10335: hypothetical protein [K02407]
* C1280_10340: hypothetical protein [K02422]
* motA (C1280_09685): flagellar motor stator protein MotA [K02556]
* C1280_00620: hypothetical protein [K02398]
* C1280_04385: RNA polymerase subunit sigma [K03086]
* rpoD (C1280_04680): RNA polymerase sigma factor RpoD [K03086]
* C1280_04920: RNA polymerase subunit sigma-70 [K03086]
* C1280_12820: RNA polymerase subunit sigma [K03086]
* C1280_22990: RNA polymerase subunit sigma [K03086]
* C1280_31835: RNA polymerase sigma factor RpoD/SigA [K03086]
* rpoN (C1280_16305): RNA polymerase sigma-54 factor [K03092]
* C1280_09695: RNA polymerase subunit sigma [K02405]
* C1280_32010: FliA/WhiG family RNA polymerase sigma factor [K02405]
